Glycine biosynthesis in Virgisporangium aliadipatigenens

Class: Amino-acid biosynthesis. Proteins placed by automatic annotation (unreviewed entries).

Sub-pathway: glycine from L-serine
Step 1 of 1: glycine hydroxymethyltransferase (EC 2.1.2.1). Genes: glyA_1 (Val02_25770, A0A8J3YIH4), glyA_3 (Val02_61620, A0A8J3YPZ8), glyA_2 (Val02_57380, A0A8J4DU60)
  (6R)-5,10-methylene-5,6,7,8-tetrahydrofolate + glycine + H2O = (6S)-5,6,7,8-tetrahydrofolate + L-serine [RHEA:15481]
